L-histidine biosynthesis in Magnetospirillum fulvum

Class: Amino-acid biosynthesis. Proteins placed by automatic annotation (unreviewed entries).

Sub-pathway: L-histidine from 5-phospho-alpha-D-ribose 1-diphosphate
Step 1 of 9: ATP phosphoribosyltransferase (EC 2.4.2.17). Genes: hisG (SAMN04244559_00920, A0A1H6H8T2)
  1-(5-phospho-beta-D-ribosyl)-ATP + diphosphate = 5-phospho-alpha-D-ribose 1-diphosphate + ATP [RHEA:18473]
Step 2 of 9: phosphoribosyl-ATP diphosphatase (EC 3.6.1.31). Genes: hisE (SAMN04244559_00676, A0A1H6H283)
  1-(5-phospho-beta-D-ribosyl)-ATP + H2O = 1-(5-phospho-beta-D-ribosyl)-5'-AMP + diphosphate + H(+) [RHEA:22828]
Step 3 of 9: phosphoribosyl-AMP cyclohydrolase (EC 3.5.4.19); phosphoribosyl-ATP diphosphatase (EC 3.6.1.31). Genes: hisI (SAMN04244559_00970, A0A1H6H921)
  1-(5-phospho-beta-D-ribosyl)-5'-AMP + H2O = 1-(5-phospho-beta-D-ribosyl)-5-[(5-phospho-beta-D-ribosylamino)methylideneamino]imidazole-4-carboxamide [RHEA:20049]
  1-(5-phospho-beta-D-ribosyl)-ATP + H2O = 1-(5-phospho-beta-D-ribosyl)-5'-AMP + diphosphate + H(+) [RHEA:22828]
Step 4 of 9: 1-(5-phosphoribosyl)-5-[(5-phosphoribosylamino)methylideneamino]imidazole-4-carboxamide isomerase (EC 5.3.1.16). Genes: hisA (SAMN04244559_00674, A0A1H6GZC5)
  1-(5-phospho-beta-D-ribosyl)-5-[(5-phospho-beta-D-ribosylamino)methylideneamino]imidazole-4-carboxamide = 5-[(5-phospho-1-deoxy-D-ribulos-1-ylimino)methylamino]-1-(5-phospho-beta-D-ribosyl)imidazole-4-carboxamide [RHEA:15469]
Step 5 of 9: imidazole glycerol-phosphate synthase (EC 4.3.2.10). Genes: hisF (SAMN04244559_00675, A0A1H6H237), SAMN04244559_02843 (A0A1H6J2R9)
  5-[(5-phospho-1-deoxy-D-ribulos-1-ylimino)methylamino]-1-(5-phospho-beta-D-ribosyl)imidazole-4-carboxamide + L-glutamine = D-erythro-1-(imidazol-4-yl)glycerol 3-phosphate + 5-amino-1-(5-phospho-beta-D-ribosyl)imidazole-4-carboxamide + L-glutamate + H(+) [RHEA:24793]
Step 5 of 9: imidazole glycerol-phosphate synthase (EC 4.3.2.10); glutaminase (EC 3.5.1.2). Genes: hisH (SAMN04244559_00673, A0A1H6H289), hisH (SAMN04244559_02844, A0A1H6IWJ4)
  5-[(5-phospho-1-deoxy-D-ribulos-1-ylimino)methylamino]-1-(5-phospho-beta-D-ribosyl)imidazole-4-carboxamide + L-glutamine = D-erythro-1-(imidazol-4-yl)glycerol 3-phosphate + 5-amino-1-(5-phospho-beta-D-ribosyl)imidazole-4-carboxamide + L-glutamate + H(+) [RHEA:24793]
  L-glutamine + H2O = L-glutamate + NH4(+) [RHEA:15889]
Step 6 of 9: imidazoleglycerol-phosphate dehydratase (EC 4.2.1.19). Genes: hisB (SAMN04244559_00672, A0A1H6GXQ8)
  D-erythro-1-(imidazol-4-yl)glycerol 3-phosphate = 3-(imidazol-4-yl)-2-oxopropyl phosphate + H2O [RHEA:11040]
Step 7 of 9: histidinol-phosphate transaminase (EC 2.6.1.9). Genes: hisC (SAMN04244559_00786, A0A1H6GZK4)
  L-histidinol phosphate + 2-oxoglutarate = 3-(imidazol-4-yl)-2-oxopropyl phosphate + L-glutamate [RHEA:23744]
Step 8 of 9: histidinol-phosphatase (EC 3.1.3.15). Genes: SAMN04244559_01729 (A0A1H6HHG4)
  L-histidinol phosphate + H2O = L-histidinol + phosphate [RHEA:14465]
Step 9 of 9: histidinol dehydrogenase (EC 1.1.1.23). Genes: hisD (SAMN04244559_00919, A0A1H6H475)
  L-histidinol + 2 NAD(+) + H2O = L-histidine + 2 NADH + 3 H(+) [RHEA:20641]

Not placed at a step:
Other members. Genes: hisZ (SAMN04244559_01430, A0A1H6HHY6)
